Organism: Mus caroli. Proteins placed by automatic annotation (unreviewed entries).

Sub-pathway: IMP from AMP
Step 1 of 1: AMP deaminase (EC 3.5.4.6). Genes: Ampd2 (A0A6P5PAW6), Ampd1 (A0A6P5PGF0), Ampd3 (A0A6P5PZA4)
  AMP + H2O + H(+) = IMP + NH4(+) [RHEA:14777]

Sub-pathway: IMP from hypoxanthine
Step 1 of 1: hypoxanthine phosphoribosyltransferase (EC 2.4.2.8). Genes: Hprt1 (A0A6P5P261)
  GMP + diphosphate = guanine + 5-phospho-alpha-D-ribose 1-diphosphate [RHEA:25424]
  IMP + diphosphate = hypoxanthine + 5-phospho-alpha-D-ribose 1-diphosphate [RHEA:17973]

Pathway: IMP biosynthesis via salvage pathway (purine metabolism) in Mus caroli.
